Organism: Xylanibacter ruminicola 23. Proteins placed by automatic annotation (unreviewed entries).

Sub-pathway: D-alanine from L-alanine
Step 1 of 1: alanine racemase (EC 5.1.1.1). Genes: PRU_0131 (D5EVJ7)
  L-alanine = D-alanine [RHEA:20249]

Pathway: D-alanine biosynthesis (amino-acid biosynthesis) in Xylanibacter ruminicola 23.
